Pararobbsia alpina isolate ABIP432

Carbohydrate-active enzymes of this genome, by CAZy family (locus or protein name [GenBank protein]).
Taxonomy ID: 621374
Lineage: cellular organisms; Bacteria; Pseudomonadati; Pseudomonadota; Betaproteobacteria; Burkholderiales; Burkholderiaceae; Pararobbsia
Glycoside Hydrolases (GH) in 63 proteins; GlycosylTransferases (GT) in 61 proteins; Carbohydrate Esterases (CE) in 5 proteins; Carbohydrate-Binding Modules (CBM) in 11 proteins

GH1 (2): CAB432_B2540 (BglA) [CAM2157601.1]; CAB432_A0842 (BglB) [CAM2140716.1]
GH2 (2): CAB432_A0048 [CAM2138359.1]; CAB432_A1185 [CAM2141736.1]
GH2+CBM32+CBM32+CBM32+CBM32+CBM32+GH64 (1): CAB432_A0383 [CAM2139351.1]
GH3 (4): CAB432_B0025 [CAM2150981.1]; CAB432_A3233 (NagZ) [CAM2147809.1]; CAB432_B0805 [CAM2153312.1]; CAB432_B0399 (BglB) [CAM2152100.1]
GH4 (2): CAB432_B2308 (MelA) [CAM2157138.1]; CAB432_A3011 (MelA) [CAM2147170.1]
GH8 (1): CAB432_B2332 (BcsZ) [CAM2157186.1]
GH10 (1): CAB432_B0599 (XynB) [CAM2152696.1]
GH13 (3): CAB432_A1722 [CAM2143334.1]; CAB432_A2204 (AglA) [CAM2144771.1]; CAB432_A1717 [CAM2143319.1]
GH15 (2): CAB432_A3280 [CAM2147950.1]; CAB432_P0447 [CAM2159076.1]
GH23 (4): CAB432_A0447 [CAM2139540.1]; CAB432_B2077 [CAM2156676.1]; CAB432_A1261 [CAM2141964.1]; CAB432_B1088 [CAM2154160.1]
GH23+CBM50+CBM50 (1): CAB432_A3213 [CAM2147749.1]
GH24 (2): CAB432_B2471 [CAM2157463.1]; CAB432_A1521 [CAM2142737.1]
GH31 (2): CAB432_B2577 [CAM2157675.1]; CAB432_B0123 (YicI) [CAM2151275.1]
GH37 (2): CAB432_B0946 (TreA) [CAM2153733.1]; CAB432_A2064 (TreA) [CAM2144353.1]
GH42 (2): CAB432_B1895 (BgaA) [CAM2156319.1]; CAB432_A3095 [CAM2147410.1]
GH43+CBM91 (1): CAB432_B1402 (XynB) [CAM2155098.1]
GH51 (1): CAB432_A2712 (AbfA) [CAM2146284.1]
GH54 (1): CAB432_B1718 [CAM2155967.1]
GH64 (1): CAB432_B1436 [CAM2155199.1]
GH73 (1): CAB432_A0085 [CAM2138470.1]
GH77 (1): CAB432_A1718 [CAM2143322.1]
GH102 (1): CAB432_A3884 [CAM2149799.1]
GH103 (1): CAB432_A1414 [CAM2142417.1]
GH108 (2): CAB432_A1900 [CAM2143865.1]; CAB432_A2501 [CAM2145657.1]
GH116 (1): CAB432_A0811 [CAM2140623.1]
GH127 (1): CAB432_B0603 [CAM2152708.1]
GH128 (1): CAB432_B1435 [CAM2155196.1]
GH133 (1): CAB432_A2302 [CAM2145063.1]
GH151 (1): CAB432_B2653 [CAM2157827.1]
GH166 (1): CAB432_B0833 [CAM2153396.1]
GH176 (1): CAB432_B0807 [CAM2153318.1]
GHnc (6): CAB432_A2303 [CAM2145066.1]; CAB432_A0129 [CAM2138602.1]; CAB432_P0185 [CAM2158557.1]; CAB432_A1964 [CAM2144057.1]; CAB432_A0249 [CAM2138949.1]; CAB432_P0183 [CAM2158553.1]
GHnc+CE21 (1): CAB432_B0831 [CAM2153390.1]
GHnc+GH13 (1): CAB432_A1723 (GlgE) [CAM2143337.1]
GT2 (20): CAB432_A2430 (ArnC) [CAM2145444.1]; CAB432_A2992 [CAM2147117.1]; CAB432_B2330 (BcsA) [CAM2157182.1]; CAB432_A2658 [CAM2146123.1]; CAB432_A1122 (fragment) [CAM2141547.1]; CAB432_A0785 [CAM2140547.1]; CAB432_A2941 [CAM2146964.1]; CAB432_A0802 [CAM2140598.1]; CAB432_A1119 [CAM2141538.1]; CAB432_A0442 [CAM2139528.1]; CAB432_B0305 [CAM2151818.1]; CAB432_A3301 [CAM2148013.1]; CAB432_A3297 [CAM2148001.1]; CAB432_A3298 [CAM2148004.1]; CAB432_B0370 [CAM2152013.1]; CAB432_A1247 [CAM2141922.1]; CAB432_A1177 [CAM2141712.1]; CAB432_A0375 [CAM2139327.1]; CAB432_A0044 [CAM2138347.1]; CAB432_A1111 [CAM2141516.1]
GT4 (15): CAB432_A3220 [CAM2147770.1]; CAB432_A0040 [CAM2138335.1]; CAB432_A1238 (WcaI) [CAM2141895.1]; CAB432_A1244 [CAM2141913.1]; CAB432_A1215 [CAM2141826.1]; CAB432_A1610 [CAM2142998.1]; CAB432_A2284 [CAM2145009.1]; CAB432_A0034 [CAM2138317.1]; CAB432_A0035 [CAM2138320.1]; CAB432_A0039 [CAM2138332.1]; CAB432_A0038 [CAM2138329.1]; CAB432_B0826 [CAM2153375.1]; CAB432_A1176 [CAM2141709.1]; CAB432_A1243 [CAM2141910.1]; CAB432_A0119 [CAM2138572.1]
GT5 (2): CAB432_A1724 (GlgA) (fragment) [CAM2143340.1]; CAB432_B0119 (GlgA) [CAM2151263.1]
GT9 (3): CAB432_A1180 (WaaC) [CAM2141721.1]; CAB432_B0822 [CAM2153363.1]; CAB432_A0957 (WaaF) [CAM2141056.1]
GT19 (1): CAB432_A2558 (LpxB) [CAM2145824.1]
GT20 (3): CAB432_A3222 (OtsA) [CAM2147776.1]; CAB432_A1340 (OtsA) [CAM2142195.1]; CAB432_A3036 (OtsA) [CAM2147233.1]
GT21 (2): CAB432_B1728 [CAM2155987.1]; CAB432_B0967 [CAM2153796.1]
GT28 (1): CAB432_A3867 (MurG) [CAM2149760.1]
GT30 (1): CAB432_A1182 (WaaA) [CAM2141727.1]
GT35 (2): CAB432_A1008 (GlgP) [CAM2141207.1]; CAB432_B1676 (GlgP) [CAM2155883.1]
GT51 (4): CAB432_B0383 (PbpC) [CAM2152052.1]; CAB432_A3978 [CAM2150081.1]; CAB432_A2366 (MrcA) [CAM2145253.1]; CAB432_A3811 (MtgA) [CAM2149593.1]
GT83 (1): CAB432_A2427 [CAM2145435.1]
GT104 (1): CAB432_A3229 (EarP) [CAM2147797.1]
GT112 (1): CAB432_B0416 [CAM2152151.1]
GT119 (2): CAB432_A3868 (FtsW) [CAM2149763.1]; CAB432_A0369 (MrdB) [CAM2139309.1]
GT121 (1): CAB432_A3299 [CAM2148007.1]
GTnc (1): CAB432_A1113 [CAM2141520.1]
CE4 (2): CAB432_A2530 [CAM2145740.1]; CAB432_A2936 [CAM2146949.1]
CE9 (1): CAB432_A0691 [CAM2140265.1]
CE11 (1): CAB432_A3861 (LpxC) [CAM2149742.1]
CBM48+GH13 (5): CAB432_A2381 (GlgX) [CAM2145297.1]; CAB432_P0229 (GlgX) [CAM2158645.1]; CAB432_A1719 [CAM2143325.1]; CAB432_A1721 (GlgB) [CAM2143331.1]; CAB432_A1720 (GlgX) [CAM2143328.1]
CBM50 (2): CAB432_A2757 [CAM2146417.1]; CAB432_A3163 [CAM2147599.1]
CBMnc (1): CAB432_B0424 [CAM2152175.1]